A KEGG organism pathway
Organism: Vibrio gazogenes (Prokaryotes > Bacteria > other Gammaproteobacteria > Vibrio)
Genes are placed on KEGG's reference pathway by orthology. The organism may not use every step.

Reaction sequence 1 (genes listed for only part of it):
(1) Pyruvate => (R)-2-Methylmalate. Reaction R07399. No gene is listed for this step.
(2) (R)-2-Methylmalate <=> 2-Methylmaleate. (R)-2-Methylmalate <=> 2-Methylmaleate + H2O (R03896, EC 4.2.1.35). Catalysed by 3-isopropylmalate/(R)-2-methylmalate dehydratase large subunit: BSQ33_11165; 3-isopropylmalate/(R)-2-methylmalate dehydratase small subunit: BSQ33_11160.
(3) 2-Methylmaleate <=> D-erythro-3-Methylmalate. 2-Methylmaleate + H2O <=> D-erythro-3-Methylmalate (R03898, EC 4.2.1.35). Catalysed by 3-isopropylmalate/(R)-2-methylmalate dehydratase large subunit: BSQ33_11165; 3-isopropylmalate/(R)-2-methylmalate dehydratase small subunit: BSQ33_11160.
(4) D-erythro-3-Methylmalate <=> 2-Oxobutanoate. 2-Oxobutanoate + CO2 + NADH + H+ <=> D-erythro-3-Methylmalate + NAD+ (R00994, EC 1.1.1.85). Catalysed by 3-isopropylmalate dehydrogenase: BSQ33_11170.

Further reactions:
  Pyruvate => (S)-2-Acetolactate. (S)-2-Acetolactate + CO2 <=> 2 Pyruvate (R00226, EC 2.2.1.6). Catalysed by acetolactate synthase I/II/III large subunit: BSQ33_09075, BSQ33_13905, BSQ33_08445, BSQ33_11195; acetolactate synthase I/III small subunit: BSQ33_11200; acetolactate synthase II small subunit: BSQ33_09070.
  (S)-2-Acetolactate => (R)-Acetoin. (S)-2-Acetolactate <=> (R)-Acetoin + CO2 (R02948, EC 4.1.1.5). Catalysed by acetolactate decarboxylase: BSQ33_13910.
  Itaconate <=> Itaconyl-CoA. ATP + Itaconate + CoA <=> ADP + Orthophosphate + Itaconyl-CoA (R02404, EC 6.2.1.5). Catalysed by succinyl-CoA synthetase alpha subunit: BSQ33_03900; succinyl-CoA synthetase beta subunit: BSQ33_03905.

Compounds on the reference map, across all species:
Pyruvate; Acetyl-CoA; L-Glutamate; 2-Oxoglutarate; Acetate; Glyoxylate; Propanoyl-CoA; 2-Oxobutanoate; cis-Aconitate; Itaconate; Itaconyl-CoA; 4-Methylene-L-glutamate; (R)-Acetoin; (3S)-Citramalyl-CoA; 4-Methylene-L-glutamine; Mesaconate; 2-Methylmaleate; trans-Aconitate; (R)-2-Methylmalate; (S)-2-Methylmalate; 2-Hydroxyglutarate; Propanoyl phosphate; L-threo-3-Methylaspartate; (S)-2-Acetolactate; L-erythro-3-Methylmalyl-CoA; 2-Methylfumaryl-CoA; L-threo-3-Methylmalate; Methyloxaloacetate; D-threo-3-Methylmalate; D-erythro-3-Methylmalate; Parapyruvate; 4-Hydroxy-4-methylglutamate; 4-Methylene-2-oxoglutarate; 4-Methyl-L-glutamate; 2-Hydroxyparaconate

This pathway is C5-Branched dibasic acid metabolism - Vibrio gazogenes.
KEGG pathway vga00660
Class: Metabolism > Carbohydrate metabolism

Related pathways:
  Glycolysis / Gluconeogenesis; Citrate cycle (TCA cycle); Alanine, aspartate and glutamate metabolism; Valine, leucine and isoleucine biosynthesis; Pyruvate metabolism; Propanoate metabolism; Nicotinate and nicotinamide metabolism
